Methionine biosynthesis in Acidaminococcus intestini RyC-MR95

Genome GCF_000230275.1 (Negativicutes); 8 of 10 orthologous groups present.

- ThrA, Homoserine dehydrogenase (COG0460; EC 1.1.1.3): ACIN_RS05540 (WP_009014739.1, 433 aa)
- MetA, Homoserine O-succinyltransferase (COG1897; EC 2.3.1.46): ACIN_RS08745 (WP_009015860.1, 307 aa)
- MetC, Cystathionine gamma-synthase (COG0626; EC 2.5.1.48): ACIN_RS10440 (WP_009014971.1, 378 aa)
- MET17, O-acetylhomoserine sulfhydrylase (COG2873; EC 2.5.1.49): ACIN_RS11595 (WP_014129165.1, 431 aa)
- MetE, Methionine synthase II (cobalamin-independent) (COG0620; EC 2.1.1.14): ACIN_RS10835 (WP_009015186.1, 370 aa), ACIN_RS11875 (WP_009015009.1, 372 aa)
- MetH1, Methionine synthase I (cobalamin-dependent), methyltransferase domain (COG0646; EC 2.1.1.13): ACIN_RS10860 (WP_009015182.1, 803 aa)
- MetH2, Methionine synthase I, cobalamin-binding domain (COG1410; EC 2.1.1.13): ACIN_RS10860 (WP_009015182.1, 803 aa), ACIN_RS10865 (WP_009015181.1, 231 aa)
- MetK, S-adenosylmethionine synthetase (COG0192; EC 2.5.1.6): ACIN_RS01645 (WP_009015892.1, 392 aa)
Not found in this genome: MET2 (COG2021), MetK2 (COG1812)
